Phytohormone action
Secale cereale, MapMan bin assignment (PLAZA 5.0)

Identifier: 11
Child terms with annotated genes: Phytohormone action > abscisic acid (55); Phytohormone action > signalling peptides (225); Phytohormone action > auxin (126); Phytohormone action > brassinosteroid (56); Phytohormone action > cytokinin (100); Phytohormone action > ethylene (65); Phytohormone action > gibberellin (63); Phytohormone action > jasmonic acid (46); Phytohormone action > salicylic acid (8); Phytohormone action > strigolactone (18)

Phytohormone action > abscisic acid (55):
GWHGASIY000037, GWHGASIY001598, GWHGASIY001631, GWHGASIY002126, GWHGASIY002381, GWHGASIY002575, GWHGASIY002594, GWHGASIY003260, GWHGASIY003864, GWHGASIY004558, GWHGASIY005663, GWHGASIY005677, GWHGASIY006186, GWHGASIY006878, GWHGASIY008149, GWHGASIY008394, GWHGASIY008396, GWHGASIY010636, GWHGASIY012669, GWHGASIY012824, GWHGASIY015023, GWHGASIY015523, GWHGASIY015545, GWHGASIY020871, GWHGASIY024069,
GWHGASIY024283, GWHGASIY024503, GWHGASIY026227, GWHGASIY026228, GWHGASIY026473, GWHGASIY028092, GWHGASIY028571, GWHGASIY028584, GWHGASIY028626, GWHGASIY028627, GWHGASIY028628, GWHGASIY028629, GWHGASIY029051, GWHGASIY029377, GWHGASIY029952, GWHGASIY032902, GWHGASIY034985, GWHGASIY035806, GWHGASIY038537, GWHGASIY038800, GWHGASIY039632, GWHGASIY040017, GWHGASIY040087, GWHGASIY041321, GWHGASIY042129,
GWHGASIY042281, GWHGASIY042672, GWHGASIY043196, GWHGASIY043317, GWHGASIY043734

Phytohormone action > signalling peptides (225):
GWHGASIY015348, GWHGASIY025913, GWHGASIY033989, GWHGASIY004911, GWHGASIY011955, GWHGASIY009647, GWHGASIY016004, GWHGASIY027435, GWHGASIY008428, GWHGASIY014690, GWHGASIY039049, GWHGASIY019299, GWHGASIY017901, GWHGASIY014685, GWHGASIY010745, GWHGASIY018787, GWHGASIY019981, GWHGASIY026372, GWHGASIY032056, GWHGASIY016423, GWHGASIY018031, GWHGASIY006050, GWHGASIY014327, GWHGASIY038615, GWHGASIY037833,
GWHGASIY006114, GWHGASIY019057, GWHGASIY030221, GWHGASIY016006, GWHGASIY042046, GWHGASIY009252, GWHGASIY011526, GWHGASIY034424, GWHGASIY009810, GWHGASIY020080, GWHGASIY043784, GWHGASIY022190, GWHGASIY003541, GWHGASIY012833, GWHGASIY038046, GWHGASIY008344, GWHGASIY039984, GWHGASIY009578, GWHGASIY026726, GWHGASIY040297, GWHGASIY004910, GWHGASIY014647, GWHGASIY020078, GWHGASIY018275, GWHGASIY014116,
GWHGASIY041464, GWHGASIY030001, GWHGASIY004678, GWHGASIY034948, GWHGASIY004816, GWHGASIY021250, GWHGASIY017632, GWHGASIY003667, GWHGASIY027236, GWHGASIY027221, GWHGASIY034742, GWHGASIY007197, GWHGASIY017313, GWHGASIY011742, GWHGASIY000117, GWHGASIY002145, GWHGASIY013341, GWHGASIY001456, GWHGASIY034949, GWHGASIY035011, GWHGASIY004916, GWHGASIY038807, GWHGASIY043667, GWHGASIY020451, GWHGASIY004637,
GWHGASIY014170, GWHGASIY003554, GWHGASIY018491, GWHGASIY001491, GWHGASIY025334, GWHGASIY017204, GWHGASIY035505, GWHGASIY022192, GWHGASIY014570, GWHGASIY012400, GWHGASIY018974, GWHGASIY038440, GWHGASIY006041, GWHGASIY036037, GWHGASIY012349, GWHGASIY003889, GWHGASIY026549, GWHGASIY019032, GWHGASIY002695, GWHGASIY042804, GWHGASIY035010, GWHGASIY028325, GWHGASIY030222, GWHGASIY013669, GWHGASIY027946,
GWHGASIY031386, GWHGASIY042115, GWHGASIY014618, GWHGASIY032098, GWHGASIY009203, GWHGASIY042261, GWHGASIY022377, GWHGASIY038540, GWHGASIY006580, GWHGASIY034741, GWHGASIY004909, GWHGASIY004220, GWHGASIY022731, GWHGASIY013953, GWHGASIY009233, GWHGASIY016623, GWHGASIY000276, GWHGASIY027218, GWHGASIY033538, GWHGASIY029806, GWHGASIY035378, GWHGASIY012348, GWHGASIY010023, GWHGASIY022191, GWHGASIY039642,
GWHGASIY014520, GWHGASIY009141, GWHGASIY018273, GWHGASIY040311, GWHGASIY000627, GWHGASIY013699, GWHGASIY039713, GWHGASIY002644, GWHGASIY039712, GWHGASIY032981, GWHGASIY031585, GWHGASIY040547, GWHGASIY032561, GWHGASIY024927, GWHGASIY029018, GWHGASIY040797, GWHGASIY024051, GWHGASIY014629, GWHGASIY001532, GWHGASIY004917, GWHGASIY007692, GWHGASIY043306, GWHGASIY025815, GWHGASIY014684, GWHGASIY011931,
GWHGASIY041195, GWHGASIY006110, GWHGASIY002585, GWHGASIY004918, GWHGASIY004219, GWHGASIY009144, GWHGASIY034777, GWHGASIY024791, GWHGASIY029003, GWHGASIY008041, GWHGASIY004841, GWHGASIY004510, GWHGASIY039969, GWHGASIY000436, GWHGASIY018938, GWHGASIY033755, GWHGASIY033550, GWHGASIY013385, GWHGASIY039784, GWHGASIY001534, GWHGASIY026550, GWHGASIY041112, GWHGASIY007819, GWHGASIY001502, GWHGASIY023250,
GWHGASIY006642, GWHGASIY004867, GWHGASIY024457, GWHGASIY012350, GWHGASIY009472, GWHGASIY024050, GWHGASIY017645, GWHGASIY010903, GWHGASIY031180, GWHGASIY004815, GWHGASIY030224, GWHGASIY017236, GWHGASIY014311, GWHGASIY043788, GWHGASIY008338, GWHGASIY010258, GWHGASIY006275, GWHGASIY042832, GWHGASIY032407, GWHGASIY028311, GWHGASIY007507, GWHGASIY001496, GWHGASIY019864, GWHGASIY016007, GWHGASIY009341,
GWHGASIY004690, GWHGASIY009298, GWHGASIY010475, GWHGASIY032230, GWHGASIY011747, GWHGASIY038257, GWHGASIY004914, GWHGASIY013483, GWHGASIY004901, GWHGASIY040720, GWHGASIY019033, GWHGASIY001414, GWHGASIY027544, GWHGASIY024899, GWHGASIY035445, GWHGASIY038392, GWHGASIY004915, GWHGASIY004823, GWHGASIY001608, GWHGASIY031634, GWHGASIY038655, GWHGASIY042552, GWHGASIY004843, GWHGASIY017918, GWHGASIY009220

Phytohormone action > auxin (126):
GWHGASIY015835, GWHGASIY026992, GWHGASIY027050, GWHGASIY010251, GWHGASIY014491, GWHGASIY011982, GWHGASIY022055, GWHGASIY034090, GWHGASIY034190, GWHGASIY021550, GWHGASIY012184, GWHGASIY016288, GWHGASIY043154, GWHGASIY026865, GWHGASIY021533, GWHGASIY028261, GWHGASIY011979, GWHGASIY003043, GWHGASIY008408, GWHGASIY043163, GWHGASIY039572, GWHGASIY042148, GWHGASIY021186, GWHGASIY036766, GWHGASIY014635,
GWHGASIY032961, GWHGASIY011980, GWHGASIY036762, GWHGASIY027412, GWHGASIY011985, GWHGASIY004740, GWHGASIY004745, GWHGASIY001528, GWHGASIY008661, GWHGASIY015873, GWHGASIY017500, GWHGASIY027036, GWHGASIY041760, GWHGASIY009314, GWHGASIY021553, GWHGASIY022061, GWHGASIY042599, GWHGASIY025032, GWHGASIY013475, GWHGASIY003015, GWHGASIY007500, GWHGASIY022039, GWHGASIY028144, GWHGASIY019351, GWHGASIY039947,
GWHGASIY003628, GWHGASIY014423, GWHGASIY005001, GWHGASIY010538, GWHGASIY039386, GWHGASIY004738, GWHGASIY022043, GWHGASIY011721, GWHGASIY004167, GWHGASIY003010, GWHGASIY043642, GWHGASIY020158, GWHGASIY025702, GWHGASIY038695, GWHGASIY000959, GWHGASIY028242, GWHGASIY021554, GWHGASIY022054, GWHGASIY021021, GWHGASIY027048, GWHGASIY001185, GWHGASIY028104, GWHGASIY011261, GWHGASIY009151, GWHGASIY039243,
GWHGASIY011984, GWHGASIY022373, GWHGASIY027062, GWHGASIY001600, GWHGASIY029810, GWHGASIY033154, GWHGASIY022044, GWHGASIY038409, GWHGASIY022059, GWHGASIY008968, GWHGASIY028412, GWHGASIY014047, GWHGASIY014046, GWHGASIY031060, GWHGASIY013645, GWHGASIY014677, GWHGASIY028816, GWHGASIY041037, GWHGASIY039244, GWHGASIY037534, GWHGASIY019011, GWHGASIY037827, GWHGASIY019012, GWHGASIY013969, GWHGASIY026241,
GWHGASIY008363, GWHGASIY009829, GWHGASIY006159, GWHGASIY014678, GWHGASIY021219, GWHGASIY020148, GWHGASIY006944, GWHGASIY019992, GWHGASIY016387, GWHGASIY007073, GWHGASIY001760, GWHGASIY016070, GWHGASIY022047, GWHGASIY019350, GWHGASIY014657, GWHGASIY027868, GWHGASIY020844, GWHGASIY035661, GWHGASIY011258, GWHGASIY019429, GWHGASIY011983, GWHGASIY022038, GWHGASIY039779, GWHGASIY022571, GWHGASIY015341,
GWHGASIY001487

Phytohormone action > brassinosteroid (56):
GWHGASIY014239, GWHGASIY043694, GWHGASIY038276, GWHGASIY029433, GWHGASIY043242, GWHGASIY016666, GWHGASIY034440, GWHGASIY002365, GWHGASIY039233, GWHGASIY040708, GWHGASIY006967, GWHGASIY015518, GWHGASIY042017, GWHGASIY010257, GWHGASIY041218, GWHGASIY040110, GWHGASIY013997, GWHGASIY028090, GWHGASIY013604, GWHGASIY007599, GWHGASIY042116, GWHGASIY042117, GWHGASIY002509, GWHGASIY033579, GWHGASIY042953,
GWHGASIY039934, GWHGASIY025368, GWHGASIY029480, GWHGASIY005458, GWHGASIY025791, GWHGASIY035279, GWHGASIY024284, GWHGASIY019797, GWHGASIY012042, GWHGASIY041251, GWHGASIY001617, GWHGASIY041194, GWHGASIY014042, GWHGASIY033260, GWHGASIY039624, GWHGASIY034441, GWHGASIY029522, GWHGASIY013683, GWHGASIY040707, GWHGASIY011723, GWHGASIY040709, GWHGASIY014313, GWHGASIY009140, GWHGASIY032007, GWHGASIY014887,
GWHGASIY014148, GWHGASIY013996, GWHGASIY001097, GWHGASIY001095, GWHGASIY015202, GWHGASIY014888

Phytohormone action > cytokinin (100):
GWHGASIY000594, GWHGASIY001577, GWHGASIY001839, GWHGASIY001876, GWHGASIY001878, GWHGASIY001880, GWHGASIY002357, GWHGASIY003024, GWHGASIY003781, GWHGASIY004422, GWHGASIY004581, GWHGASIY005029, GWHGASIY005041, GWHGASIY005554, GWHGASIY006744, GWHGASIY006915, GWHGASIY008591, GWHGASIY008997, GWHGASIY009512, GWHGASIY009729, GWHGASIY009924, GWHGASIY010055, GWHGASIY010338, GWHGASIY010339, GWHGASIY010340,
GWHGASIY010539, GWHGASIY011299, GWHGASIY011300, GWHGASIY011301, GWHGASIY011736, GWHGASIY012788, GWHGASIY013723, GWHGASIY014241, GWHGASIY014360, GWHGASIY014361, GWHGASIY014362, GWHGASIY015433, GWHGASIY015611, GWHGASIY015700, GWHGASIY015821, GWHGASIY016155, GWHGASIY016922, GWHGASIY017598, GWHGASIY017704, GWHGASIY017961, GWHGASIY018060, GWHGASIY018066, GWHGASIY018067, GWHGASIY018068, GWHGASIY018073,
GWHGASIY018074, GWHGASIY018075, GWHGASIY018076, GWHGASIY018077, GWHGASIY018227, GWHGASIY018423, GWHGASIY021254, GWHGASIY022298, GWHGASIY022956, GWHGASIY023168, GWHGASIY023854, GWHGASIY025366, GWHGASIY025883, GWHGASIY027757, GWHGASIY027758, GWHGASIY027785, GWHGASIY029097, GWHGASIY029099, GWHGASIY029100, GWHGASIY031323, GWHGASIY031389, GWHGASIY032236, GWHGASIY032279, GWHGASIY033211, GWHGASIY034688,
GWHGASIY034914, GWHGASIY035615, GWHGASIY035616, GWHGASIY035814, GWHGASIY035816, GWHGASIY035817, GWHGASIY035822, GWHGASIY036141, GWHGASIY036406, GWHGASIY036410, GWHGASIY036444, GWHGASIY036685, GWHGASIY036876, GWHGASIY037411, GWHGASIY037800, GWHGASIY038099, GWHGASIY038232, GWHGASIY038907, GWHGASIY040037, GWHGASIY041368, GWHGASIY042174, GWHGASIY042802, GWHGASIY042859, GWHGASIY043665, GWHGASIY043764

Phytohormone action > ethylene (65):
- GWHGASIY001164
- GWHGASIY001284
- GWHGASIY001330
- GWHGASIY001337
- GWHGASIY002635
- GWHGASIY002636
- GWHGASIY003429
- GWHGASIY006209
- GWHGASIY006416
- GWHGASIY009021
- GWHGASIY009023
- GWHGASIY009027
- GWHGASIY009137
- GWHGASIY010114
- GWHGASIY011913
- GWHGASIY011943
- GWHGASIY012316
- GWHGASIY015559
- GWHGASIY016963
- GWHGASIY017033
- GWHGASIY018071
- GWHGASIY018297
- GWHGASIY018305
- GWHGASIY018498
- GWHGASIY018841
- GWHGASIY018845
- GWHGASIY019119
- GWHGASIY020174
- GWHGASIY020232
- GWHGASIY022587
- GWHGASIY022590
- GWHGASIY025159
- GWHGASIY025643
- GWHGASIY026416
- GWHGASIY026422
- GWHGASIY026423
- GWHGASIY026483
- GWHGASIY026840
- GWHGASIY027595
- GWHGASIY027811
- GWHGASIY029132
- GWHGASIY030327
- GWHGASIY031727
- GWHGASIY031811
- GWHGASIY033005
- GWHGASIY033414
- GWHGASIY033415
- GWHGASIY033459
- GWHGASIY033658
- GWHGASIY034976
- GWHGASIY036605
- GWHGASIY037051
- GWHGASIY037056
- GWHGASIY037060
- GWHGASIY037061
- GWHGASIY037064
- GWHGASIY038784
- GWHGASIY038955
- GWHGASIY039533
- GWHGASIY040032
- GWHGASIY040209
- GWHGASIY042537
- GWHGASIY042849
- GWHGASIY043188
- GWHGASIY043526

Phytohormone action > gibberellin (63):
- GWHGASIY013984
- GWHGASIY011787
- GWHGASIY009039
- GWHGASIY022026
- GWHGASIY022880
- GWHGASIY014208
- GWHGASIY017004
- GWHGASIY041126
- GWHGASIY013114
- GWHGASIY019993
- GWHGASIY025471
- GWHGASIY013109
- GWHGASIY004972
- GWHGASIY013088
- GWHGASIY018566
- GWHGASIY010504
- GWHGASIY011782
- GWHGASIY033667
- GWHGASIY010486
- GWHGASIY010588
- GWHGASIY001554
- GWHGASIY036709
- GWHGASIY028255
- GWHGASIY043856
- GWHGASIY010506
- GWHGASIY005348
- GWHGASIY010005
- GWHGASIY039259
- GWHGASIY042609
- GWHGASIY009056
- GWHGASIY036185
- GWHGASIY003467
- GWHGASIY041128
- GWHGASIY003947
- GWHGASIY015345
- GWHGASIY040046
- GWHGASIY018341
- GWHGASIY017064
- GWHGASIY004353
- GWHGASIY020662
- GWHGASIY037977
- GWHGASIY041733
- GWHGASIY015995
- GWHGASIY019363
- GWHGASIY041720
- GWHGASIY036179
- GWHGASIY011783
- GWHGASIY025470
- GWHGASIY036257
- GWHGASIY011781
- GWHGASIY019109
- GWHGASIY041084
- GWHGASIY022878
- GWHGASIY025475
- GWHGASIY041270
- GWHGASIY041717
- GWHGASIY004351
- GWHGASIY017885
- GWHGASIY006336
- GWHGASIY003363
- GWHGASIY010505
- GWHGASIY000900
- GWHGASIY006468

Phytohormone action > jasmonic acid (46):
GWHGASIY007335, GWHGASIY031583, GWHGASIY033521, GWHGASIY042338, GWHGASIY025325, GWHGASIY003627, GWHGASIY010332, GWHGASIY020442, GWHGASIY033519, GWHGASIY020229, GWHGASIY014405, GWHGASIY016731, GWHGASIY038479, GWHGASIY040835, GWHGASIY004680, GWHGASIY029443, GWHGASIY011611, GWHGASIY023892, GWHGASIY011608, GWHGASIY027794, GWHGASIY014378, GWHGASIY031787, GWHGASIY028507, GWHGASIY037404, GWHGASIY011880,
GWHGASIY009069, GWHGASIY003659, GWHGASIY042653, GWHGASIY007342, GWHGASIY025923, GWHGASIY016692, GWHGASIY038246, GWHGASIY033516, GWHGASIY028206, GWHGASIY028505, GWHGASIY011610, GWHGASIY043623, GWHGASIY021461, GWHGASIY003662, GWHGASIY035305, GWHGASIY005446, GWHGASIY019462, GWHGASIY025873, GWHGASIY038245, GWHGASIY040831, GWHGASIY037372

Phytohormone action > salicylic acid (8):
- GWHGASIY029719
- GWHGASIY020185
- GWHGASIY013670
- GWHGASIY016093
- GWHGASIY019288
- GWHGASIY020183
- GWHGASIY019284
- GWHGASIY010133

Phytohormone action > strigolactone (18):
GWHGASIY008726, GWHGASIY010384, GWHGASIY015810, GWHGASIY017540, GWHGASIY019244, GWHGASIY019468, GWHGASIY021790, GWHGASIY022225, GWHGASIY025584, GWHGASIY030082, GWHGASIY030273, GWHGASIY031815, GWHGASIY038023, GWHGASIY039308, GWHGASIY040064, GWHGASIY040066, GWHGASIY040542, GWHGASIY040591
